EMBL GEMs Thiothrix eikelboomii ATCC 49788: Membrane bioenergetics
Organism: Thiothrix eikelboomii ATCC 49788
3 reactions and 2 genes.
The model file names no subsystems; reactions are grouped by the subsystem or pathway that their identifiers have in BiGG, VMH, KEGG or MetaCyc, so a group may be only a fragment of its pathway.

1. FMN reductase  NADPH dependent
   FMN + H+ + NADPH -> NADP+ + Flavin mononucleotide reduced  (cytosol)
   Genes: WP_078921619.1

2. Menaquinol oxidase  71 protons
   2 H+ [cytosol] + 0.5 O2 [cytosol] + Menaquinol 7 [cytosol] -> H2O [cytosol] + 2 H+ [extracellular space] + Menaquinone 7 [cytosol]

3. NADH dehydrogenase  Menaquinone 7  no proton
   H+ + NADH + Menaquinone 7 -> NAD+ + Menaquinol 7  (cytosol)
   Genes: WP_078921128.1

Genes: WP_078921619.1, WP_078921128.1